# Protein biosynthesis > ribosome biogenesis > large ribosomal subunit (LSU) > LSU proteome > component RPL13

Organism: Elaeis guineensis
Source: MapMan bin assignment (PLAZA 5.0)

Genes assigned to this bin (4):
- p5.00_sc00048_p0024
- p5.00_sc00081_p0004
- p5.00_sc00346_p0009
- p5.00_sc00141_p0008

Identifier: 17.1.2.1.13
Parent bin: Protein biosynthesis > ribosome biogenesis > large ribosomal subunit (LSU) > LSU proteome
